Organism: Sus scrofa

Inferred computationally, by protein orthology, from the curated human pathway; names of forms and residue numbers follow that pathway's proteins.

Steps, following the curated links (steps without a link are placed after those that make their inputs):

(1) MAPK4,6 translocate to nucleus
Reaction: MAPK4,6 [cytosol] => MAPK4,6 [nucleoplasm]
Where:
  MAPK4,6 = any of MAPK6, p-S189 MAPK6
  p-S189 MAPK6: with O-phospho-L-serine at 189
References, PMID: 16971392, 12915405
Leads to: step 2, step 10

(2) p-S MAPK6,4 binds MAPKAPK5
Reaction: p-S189 MAPK6 + MAPKAPK5 => p-S MAPK6,4:MAKPAPK5
Location: nucleoplasm
Where:
  p-S MAPK6,4:MAKPAPK5 = complex of p-S189 MAPK6, MAPKAPK5
References, PMID: 16971392, 18248330, 18720373, 15577943, 19473979
Leads to: step 3

(3) p-S MAPK6,4 phosphorylate MAPKAPK5
Reaction: ATP + p-S MAPK6,4:MAKPAPK5 => p-S MAPK6,4:p-T182 MAKPAPK5 + ADP
Location: nucleoplasm
Catalysed by: p-S MAPK6,4:MAKPAPK5, protein serine/threonine kinase activity (active unit: p-S189 MAPK6) (EC 2.7.11.-)
Where:
  p-S MAPK6,4:p-T182 MAKPAPK5 = complex of phospho-MAPKAPK5 {O-phospho-L-threonine at 182}, p-S189 MAPK6
References, PMID: 16971392, 15538386, 18248330, 18720373, 16973613, 15577943, 19473979
Leads to: step 4

(4) p-S MAPK6,4:p-T182 MAPKAPK5 translocate to the cytosol
Reaction: p-S MAPK6,4:p-T182 MAKPAPK5 [nucleoplasm] => p-S189 MAPK6 [cytosol] + phospho-MAPKAPK5 {O-phospho-L-threonine at 182} [cytosol]
References, PMID: 16971392, 18248330, 18720373, 21317288, 16973613, 15577943, 22800433
Leads to: step 23, step 7, step 5

(5) p-T182 MAPKAPK5 phosphorylates FOXO3
Reaction: FOXO3 + ATP => ADP + phospho-FOXO3 {O-phospho-L-serine at 215}
Location: cytosol
Catalysed by: phospho-MAPKAPK5 {O-phospho-L-threonine at 182}, protein serine/threonine kinase activity (EC 2.7.11.-)
References, PMID: 21329882, 21329875, 22800433

(6) p-S215 FOXO3 translocates to the nucleus
Reaction: phospho-FOXO3 {O-phospho-L-serine at 215} [cytosol] => phospho-FOXO3 {O-phospho-L-serine at 215} [nucleoplasm]
References, PMID: 21329882, 21329875, 22800433

(7) p-T182 MAPKAPK5 binds DNAJB1
Reaction: DNAJB1 + phospho-MAPKAPK5 {O-phospho-L-threonine at 182} => p-T182 MAPKAPK5:DNAJB1
Location: cytosol
Where:
  p-T182 MAPKAPK5:DNAJB1 = complex of DNAJB1, phospho-MAPKAPK5 {O-phospho-L-threonine at 182}
References, PMID: 24309468
Leads to: step 8

(8) p-T182-MAPKAPK5 phoshphorylates DNAJB1
Reaction: 3 ATP + p-T182 MAPKAPK5:DNAJB1 => 3 ADP + p-T182 MAPKAPK5:p-S149,S151, S171 DNAJB1
Location: cytosol
Catalysed by: p-T182 MAPKAPK5:DNAJB1, protein serine/threonine kinase activity (EC 2.7.11.-)
Where:
  p-T182 MAPKAPK5:p-S149,S151, S171 DNAJB1 = complex of phospho-DNAJB1, phospho-MAPKAPK5 {O-phospho-L-threonine at 182}
  phospho-DNAJB1: with O-phospho-L-serine at 149, O-phospho-L-serine at 151, O-phospho-L-serine at 171
References, PMID: 24309468

(9) p-T182 MAPKAPK5 phosphorylates FOXO1
Reaction: FOXO1 + ATP => phospho-FOXO1 {O-phospho-L-serine at 218} + ADP
Location: nucleoplasm
Catalysed by: phospho-MAPKAPK5 {O-phospho-L-threonine at 182}, protein serine/threonine kinase activity (EC 2.7.11.-)
References, PMID: 23878308

(10) p-S MAPK6 phosphorylates NCOA3
Reaction: ATP + NCOA3 => ADP + phospho-NCOA3
Location: nucleoplasm
Catalysed by: p-S189 MAPK6, protein serine/threonine kinase activity (EC 2.7.11.-)
Where:
  phospho-NCOA3: with O-phospho-L-serine at 857
References, PMID: 18162290, 22505454, 18593949, 18644862, 22800433
Leads to: step 11

(11) p-S857 NCOA3 binds ETV4
Reaction: ETV4 + phospho-NCOA3 => p-S857 NCOA3:ETV4
Location: nucleoplasm
Where:
  p-S857 NCOA3:ETV4 = complex of ETV4, phospho-NCOA3
References, PMID: 22505454, 18593949, 18644862

(12) MAPK4,6 translocate to the cytoplasm
Reaction: MAPK4,6 [nucleoplasm] => MAPK4,6 [cytosol]
Activators (+): XPO1 [nucleoplasm]
References, PMID: 16971392, 12915405

(13) Autophosphorylation of PAK1,2,3
Reaction: CDC42:GTP,RAC1:GTP:PAK1,PAK2,PAK3 [plasma membrane] + 2 ATP [cytosol] => 2 ADP [cytosol] + p-S,T-PAK1,2,3 [cytosol] + 3 Active RAC1/CDC42 [plasma membrane]
Catalysed by: CDC42:GTP,RAC1:GTP:PAK1,PAK2,PAK3 [plasma membrane], protein serine/threonine kinase activity (EC 2.7.11.-)
Where:
  CDC42:GTP,RAC1:GTP:PAK1,PAK2,PAK3 = any of RAC1:GTP,CDC42:GTP:PAK1, CDC42:GTP,RAC1:GTP:PAK2
  RAC1:GTP,CDC42:GTP:PAK1 = complex of PAK1, Active RAC1/CDC42
  Active RAC1/CDC42 = any of CDC42:GTP, RAC1:GTP
  CDC42:GTP = complex of GTP, CDC42
  RAC1:GTP = complex of RAC1, GTP
  CDC42:GTP,RAC1:GTP:PAK2 = complex of PAK2, Active RAC1/CDC42
  p-S,T-PAK1,2,3 = any of p-S144,T423-PAK1, p-S141,T402-PAK2
  p-S144,T423-PAK1: with O-phospho-L-serine at 144, O-phospho-L-threonine at 423
  p-S141,T402-PAK2: with O-phospho-L-serine at 141, O-phospho-L-threonine at 402
References, PMID: 10975528, 11804587, 16204230, 11278486, 21098037
Follows, from another pathway: RAC1 and CDC42 activate PAK1; RAC1 and CDC42 activate PAK2
Leads to: step 14
Leads on, in another pathway, to: PAK2 phosphorylates myosin regulatory light chain (MRLC); PAK1 phosphorylates LIMK1; PAK1 or PAK2 phosphorylates MYLK; PAK1 phosphorylates myosin phosphatase; FLNA binds PAK1

(14) PAK1,2,3 phosphorylates MAPK6,4
Reaction: MAPK6 + ATP => ADP + p-S189 MAPK6
Location: cytosol
Catalysed by: p-S,T-PAK1,2,3, protein serine/threonine kinase activity (EC 2.7.11.-)
References, PMID: 18248330, 18720373, 21317288, 21177870, 21372320, 17161475

(15) SEPT7 binds p-S189 MAPK6 and p-T182 MAPKAPK5
Reaction: p-S189 MAPK6 + phospho-MAPKAPK5 {O-phospho-L-threonine at 182} + SEPTIN7 => SEPT7:p-S189 MAPK6:p-T182 MAPKAPK5
Location: cytosol
Where:
  SEPT7:p-S189 MAPK6:p-T182 MAPKAPK5 = complex of p-S189 MAPK6, phospho-MAPKAPK5 {O-phospho-L-threonine at 182}, SEPTIN7
References, PMID: 16371649, 22508986, 11584266

(16) SEPT7:p-S189 MAPK6:p-T182 MAPKAPK5 phosphorylates CDC42EPs
Reaction: CDC42EP2,3,5 + ATP => ADP + p-CDC42EP2,3,5
Location: cytosol
Catalysed by: SEPT7:p-S189 MAPK6:p-T182 MAPKAPK5, protein serine/threonine kinase activity (EC 2.7.11.-)
Where:
  CDC42EP2,3,5 = any of CDC42EP2, CDC42EP3, CDC42EP5
  p-CDC42EP2,3,5 = any of phospho-CDC42EP2, phospho-CDC42EP3, p-CDC42EP5
  phospho-CDC42EP2: with phosphorylated residue
  phospho-CDC42EP3: with phosphorylated residue
  p-CDC42EP5: with phosphorylated residue
References, PMID: 16371649, 22508986, 11584266

(17) Activation of PAKs by RAC1 and CDC42
Reaction: PAK1,2,3 dimer [cytosol] + Active RAC1/CDC42 [plasma membrane] => PAK1,2,3:CDC42:GTP, RAC1:GTP [plasma membrane] + PAK1,2,3 [cytosol]
Where:
  PAK1,2,3 dimer = any of PAK1 dimer, PAK2 dimer
  PAK1 dimer = complex of 2 PAK1
  PAK2 dimer = complex of 2 PAK2
  PAK1,2,3:CDC42:GTP, RAC1:GTP = complex of PAK1,2,3, Active RAC1/CDC42
  PAK1,2,3 = any of PAK1, PAK2
References, PMID: 7559638, 10975528, 11804587, 9535855, 19513348, 10470034, 8107774
Follows, from another pathway: Activation of RAC1 by the PXN:CRK complex; Activation of Rac1 by pVav1; Activation of Cdc42 by pVav1

(18) CDK1 phosphorylates MAPK6
Reaction: MAPK6 + 4 ATP => 4 ADP + p-3S,T MAPK6
Location: nucleoplasm
Catalysed by: p-T161-CDK1, cyclin-dependent protein serine/threonine kinase activity (EC 2.7.11.22)
Where:
  p-3S,T MAPK6: with O-phospho-L-serine at 684, O-phospho-L-serine at 688, O-phospho-L-threonine at 698, O-phospho-L-serine at 705
  p-T161-CDK1: with O-phospho-L-threonine at 161
References, PMID: 20236090, 18235225

(19) CDC14A,B bind MAPK6
Reaction: CDC14A, B + p-3S,T MAPK6 => p-3S,T MAPK6:CDC14A,B
Location: nucleoplasm
Where:
  CDC14A, B = any of CDC14A, CDC14B
  p-3S,T MAPK6:CDC14A,B = complex of CDC14A, B, p-3S,T MAPK6
References, PMID: 20236090, 18235225

(20) CDC14A,B dephosphorylate p-3S,T MAPK6
Reaction: H2O + p-3S,T MAPK6:CDC14A,B => MAPK6:CDC14A,B + Pi
Location: nucleoplasm
Catalysed by: p-3S,T MAPK6:CDC14A,B, protein serine/threonine phosphatase activity (active unit: CDC14A, B) (EC 3.1.3.16)
Where:
  MAPK6:CDC14A,B = complex of CDC14A, B, MAPK6
References, PMID: 18235225, 20236090

(21) PKA phosphorylates MAPKAPK5
Reaction: ATP + MAPKAPK5 => phospho-MAPKAPK5 {O-phospho-L-serine at 115} + ADP
Location: nucleoplasm
Catalysed by: PRKACA, cAMP-dependent protein kinase activity (EC 2.7.11.11)
References, PMID: 20734105, 17947239, 20849292, 19166925
Leads to: step 22

(22) p-S115 MAPKAPK5 translocates to the cytosol
Reaction: phospho-MAPKAPK5 {O-phospho-L-serine at 115} [nucleoplasm] => phospho-MAPKAPK5 {O-phospho-L-serine at 115} [cytosol]
References, PMID: 20734105, 17947239
Leads to: step 23

(23) p-S MAPKAPK5 phosphorylates HSPB1
Reaction: HSPB1 + 2 ATP => 2 ADP + phospho-HSPB1 {O-phospho-L-serine at 78, O-phospho-L-serine at 82}
Location: cytosol
Catalysed by: phospho-MAPKAPK5 {O-phospho-L-serine at 115}, protein serine/threonine kinase activity (EC 2.7.11.-)
References, PMID: 7799959, 17728103, 20734105, 17395884, 19593530, 20849292, 22800433, 9628874, 20536836, 22279049, 17947239, 25339975, 15577943, 19166925, 17254968

(24) MAPK6 is degraded by the 26S proteasome
Reaction: ub-MAPK6 => ubiquitin
Location: cytosol
Catalysed by: 26S proteasome, endopeptidase activity
Where:
  ub-MAPK6: with modified L-methionine residue at 1
  ubiquitin = any of RPS27A(1-76), UBA52(1-76), UBC(1-76)
  26S proteasome = complex of 20S core particle, 19S regulatory particle
  20S core particle = complex of 2 20S CP inner ring, 2 20S CP outer ring
  20S CP inner ring = complex of PSMB3, PSMB1, PSMB2, Ghost homologue of PSMB4, Ghost homologue of PSMB6, A0A286ZS34, PSMB7
  20S CP outer ring = complex of Ghost homologue of PSMA1, Ghost homologue of PSMA4, PSMA6, PSMA3, PSMA7, Ghost homologue of PSMA2, Ghost homologue of PSMA5
  19S regulatory particle = complex of 19S RP base, 19S RP lid
  19S RP base = complex of ADRM1, PSMC4:PSMC5, PSMD1, PSMC2:PSMC1:PSMD2, PSMC3:PSMC6
  PSMC4:PSMC5 = complex of Ghost homologue of PSMC5, PSMC4
  PSMC2:PSMC1:PSMD2 = complex of PSMD2, PSMC2:PSMC1
  PSMC2:PSMC1 = complex of PSMC2, PSMC1
  PSMC3:PSMC6 = complex of PSMC3, PSMC6
  19S RP lid = complex of PSMD8, 19S RP lid particle 2
  19S RP lid particle 2 = complex of 19S RP lid particle 3, 19S RP Lid Module 1
  19S RP lid particle 3 = complex of PSMD6, PSMD3, Ghost homologue of SEM1
  19S RP Lid Module 1 = complex of PSMD11, PSMD7:PSMD12:PSMD13:PSMD14
  PSMD7:PSMD12:PSMD13:PSMD14 = complex of PSMD12, PSMD7, PSMD14, PSMD13
References, PMID: 15226418, 12808096

(25) MAPK6 binds CCND3
Reaction: MAPK6 + CCND3 => MAPK6:CCND3
Location: nucleoplasm
Activators (+): CDC14A, B
Where:
  MAPK6:CCND3 = complex of MAPK6, CCND3
References, PMID: 18235225, 9747882, 16360641, 12915405, 12808096

Participating genes (49): A0A286ZS34, ADRM1, CCND3, CDC14A, CDC14B, CDC42, CDC42EP2, CDC42EP3, CDC42EP5, CDK1, DNAJB1, ETV4, FOXO1, FOXO3, HSPB1, MAPK6, MAPKAPK5, NCOA3, PAK1, PAK2, PRKACA, PSMA3, PSMA6, PSMA7, PSMB1, PSMB2, PSMB3, PSMB7, PSMC1, PSMC2, PSMC3, PSMC4, PSMC6, PSMD1, PSMD11, PSMD12, PSMD13, PSMD14, PSMD2, PSMD3, PSMD6, PSMD7, PSMD8, RAC1, RPS27A, SEPTIN7, UBA52, UBC, XPO1

These steps make up the pathway: MAPK6/MAPK4 signaling
Reactome R-SSC-5687128

Part of: MAPK family signaling cascades

References, PMID: 18720373, 22505454, 18593949, 20849292, 18644862, 17161475, 12808096, 22800433, 18248330, 15226418, 21177870, 17947239, 21329875, 19166925, 21372320